A KEGG organism pathway
Organism: Ruegeria pomeroyi (Prokaryotes > Bacteria > Alphaproteobacteria > Ruegeria)
Genes are placed on KEGG's reference pathway by orthology. The organism may not use every step.

Reactions
  L-Gulonate <=> L-Gulono-1,4-lactone. L-Gulono-1,4-lactone + H2O <=> L-Gulonate (R02933, EC 3.1.1.17). Catalysed by gluconolactonase: gnl (SPO2559), SPOA0241.
  D-Glucuronolactone <=> D-Glucarate. D-Glucuronolactone + NAD+ + 2 H2O <=> D-Glucarate + NADH + H+ (R02957, EC 1.2.1.3). Catalysed by aldehyde dehydrogenase (NAD+): SPO0097, SPO3368, SPO3382.
  2,5-Dioxopentanoate <=> 2-Oxoglutarate. 2,5-Dioxopentanoate + NADP+ + H2O <=> 2-Oxoglutarate + NADPH + H+ (R00264, EC 1.2.1.26, 1.2.1.3). Catalysed by aldehyde dehydrogenase (NAD+): SPO0097, SPO3368, SPO3382; 2,5-dioxopentanoate dehydrogenase: SPOA0243, SPOA0260.
  L-Lyxonate => 2-Dehydro-3-deoxy-L-arabinonate. L-Lyxonate <=> 2-Dehydro-3-deoxy-L-arabinonate + H2O (R12761, EC 4.2.1.176). Catalysed by L-lyxonate dehydratase: SPOA0245.
  2-Dehydro-3-deoxy-L-arabinonate <=> 2,5-Dioxopentanoate. 2-Dehydro-3-deoxy-L-arabinonate <=> 2,5-Dioxopentanoate + H2O (R02278, EC 4.2.1.43). Catalysed by 2-keto-3-deoxy-L-arabinonate dehydratase: SPOA0244.
  D-Galactaro-1,4-lactone <=> 5-Dehydro-4-deoxy-D-glucarate (R10847, EC 5.5.1.27). Catalysed by D-galactarolactone cycloisomerase: SPO2414.

Compounds on the reference map, across all species
Pyruvate; 2-Oxoglutarate; UDP-glucose; Ascorbate; GDP-mannose; myo-Inositol; UDP-glucuronate; D-Glucuronate; D-Arabinose; D-Xylulose 5-phosphate; L-Arabinose; D-Galacturonate; 2,5-Dioxopentanoate; L-Arabinonate; D-Tagaturonate; UDP-D-galacturonate; 3-Dehydro-L-gulonate; D-Arabinono-1,4-lactone; 5-Dehydro-4-deoxy-D-glucarate; 2-Dehydro-3-deoxy-L-arabinonate; L-Gulonate; D-Glucarate; D-Arabinonate; D-Galactarate; L-Gulono-1,4-lactone; Monodehydroascorbate; L-Ribulose 5-phosphate; L-Arabinono-1,4-lactone; L-Galactono-1,4-lactone; 2-Hydroxy-3-oxopropanoate; Threonate; L-Galactose; GDP-L-galactose; D-Glucuronolactone; beta-D-Glucuronoside; 3-Dehydro-L-threonate; L-xylo-Hexulonolactone; L-Xylulose 5-phosphate; 2-Dehydro-3-deoxy-D-xylonate; 2-Dehydro-3-deoxy-D-glucarate; 1-Phospho-alpha-D-galacturonate; (4R,5S)-4,5,6-Trihydroxy-2,3-dioxohexanoate; D-Glucuronate 1-phosphate; L-Xylonate; L-Lyxonate; Dehydroascorbate; Dehydro-D-arabinono-1,4-lactone; 3-Dehydro-L-gulonate 6-phosphate; L-Gulose; L-Gulose 1-phosphate; GDP-L-gulose; beta-L-Galactose 1-phosphate; L-Galactonate; L-Ascorbate 6-phosphate; D-Galactaro-1,5-lactone; D-Galactaro-1,4-lactone; L-Galactono-1,5-lactone

This pathway is Ascorbate and aldarate metabolism - Ruegeria pomeroyi.
KEGG pathway sil00053
Class: Metabolism > Carbohydrate metabolism

Related pathways
  Citrate cycle (TCA cycle); Pentose and glucuronate interconversions; Fructose and mannose metabolism; Amino sugar and nucleotide sugar metabolism; Glyoxylate and dicarboxylate metabolism
